# Glycosphingolipid biosynthesis - lacto and neolacto series - Gorilla gorilla gorilla (western lowland gorilla)
KEGG pathway ggo00601
Organism: Gorilla gorilla gorilla (western lowland gorilla) (Eukaryotes > Animals > Mammals > Primates)
Projected from a reference pathway through KEGG orthologs, so not all of it need apply to this organism.
Class: Metabolism > Glycan biosynthesis and metabolism

Glycosphingolipid biosynthesis, lacto-series, LacCer => Lc4Cer (module M00070, complete in this genome):
Step 1: Lactosylceramide => Lc3Cer. UDP-N-acetyl-D-glucosamine + Lactosylceramide <=> UDP + Lc3Cer (R05971, EC 2.4.1.206). Catalysed by beta-1,3-N-acetylglucosaminyltransferase 5: B3GNT5 (101133247).
Step 2: Lc3Cer => Lc4Cer. UDP-D-galactose + Lc3Cer <=> UDP + Lc4Cer (R06006, EC 2.4.1.86). Catalysed by beta-1,3-galactosyltransferase 5: B3GALT5 (101125099); beta-1,3-galactosyltransferase 1: B3GALT1 (101153312); beta-1,3-galactosyltransferase 2: B3GALT2 (101127183).

Further reactions:
* Lc3Cer => Paragloboside. UDP-D-galactose + Lc3Cer <=> UDP + Paragloboside (R05977, EC 2.4.1.275, 2.4.1.-). Catalysed by beta-1,4-galactosyltransferase 1: B4GALT1 (101138982); beta-1,4-galactosyltransferase 2: B4GALT2 (101133326); beta-1,4-galactosyltransferase 3: B4GALT3 (101152694); beta-1,4-galactosyltransferase 4: B4GALT4 (101146705).
* Lc4Cer => 3'-isoLM1. CMP-N-acetylneuraminate + Lc4Cer <=> CMP + 3'-isoLM1 (R06153, EC 2.4.3.6). Catalysed by N-acetyllactosaminide alpha-2,3-sialyltransferase (sialyltransferase 6): ST3GAL3 (101126091); beta-galactoside alpha-2,3-sialyltransferase (sialyltransferase 4C): ST3GAL4 (101141340).
* Lc4Cer => IV2Fuc-Lc4Cer. GDP-L-fucose + Lc4Cer <=> GDP + IV2Fuc-Lc4Cer (R06156, EC 2.4.1.69). Catalysed by galactoside 2-L-fucosyltransferase 1/2: FUT1 (101131113), SEC1P (101146871).
* IV2Fuc-Lc4Cer => Type IA glycolipid. UDP-N-acetyl-D-galactosamine + IV2Fuc-Lc4Cer <=> UDP + Type IA glycolipid (R06167, EC 2.4.1.40). Catalysed by histo-blood group ABO system transferase: ABO (101125978).
* IV2Fuc-Lc4Cer => Type IB glycolipid. UDP-D-galactose + IV2Fuc-Lc4Cer <=> UDP + Type IB glycolipid (R06168, EC 2.4.1.37). Catalysed by histo-blood group ABO system transferase: ABO.
* (Gal)3 (Glc)1 (GlcNAc)1 (Cer)1 => Type IB glycolipid. GDP-L-fucose + G00038 <=> GDP + Type IB glycolipid (R06170, EC 2.4.1.69). Catalysed by galactoside 2-L-fucosyltransferase 1/2: FUT1, SEC1P.
* Paragloboside => nLc5Cer. UDP-N-acetyl-D-glucosamine + Paragloboside <=> UDP + nLc5Cer (R05975, EC 2.4.1.149). Catalysed by N-acetyllactosaminide beta-1,3-N-acetylglucosaminyltransferase: B3GNT2 (101130700); beta-1,3-N-acetylglucosaminyltransferase 3: B3GNT3 (101151557); beta-1,3-N-acetylglucosaminyltransferase 4: B3GNT4 (101126374).
* nLc5Cer => nLc6Cer. UDP-D-galactose + nLc5Cer <=> UDP + nLc6Cer (R06033, EC 2.4.1.-). Catalysed by beta-1,4-galactosyltransferase 1: B4GALT1; beta-1,4-galactosyltransferase 3: B4GALT3; beta-1,4-galactosyltransferase 4: B4GALT4.
* nLc6Cer => nLc7Cer. UDP-N-acetyl-D-glucosamine + nLc6Cer <=> UDP + nLc7Cer (R05974, EC 2.4.1.149). Catalysed by N-acetyllactosaminide beta-1,3-N-acetylglucosaminyltransferase: B3GNT2; beta-1,3-N-acetylglucosaminyltransferase 3: B3GNT3.
* nLc6Cer => VI2Fuc-nLc6. GDP-L-fucose + nLc6Cer <=> GDP + VI2Fuc-nLc6 (R06035, EC 2.4.1.69). Catalysed by galactoside 2-L-fucosyltransferase 1/2: FUT1, SEC1P.
* VI2Fuc-nLc6 => (Gal)3 (Glc)1 (GlcNAc)2 (LFuc)2 (Cer)1. GDP-L-fucose + VI2Fuc-nLc6 <=> GDP + G00081 (R06076, EC 2.4.1.152, 2.4.1.65). Catalysed by 4-galactosyl-N-acetylglucosaminide 3-alpha-L-fucosyltransferase: FUT9 (101149404); galactoside alpha-1,3-fucosyltransferase 4: FUT4 (101143054); galactoside alpha-1,3-fucosyltransferase 5: FUT6 (101153495).
* (Gal)3 (Glc)1 (GlcNAc)2 (LFuc)2 (Cer)1 => Trifucosyl Lewis y. GDP-L-fucose + G00081 <=> GDP + Trifucosyl Lewis y (R06227, EC 2.4.1.152, 2.4.1.65, 2.4.1.-). Catalysed by 4-galactosyl-N-acetylglucosaminide 3-alpha-L-fucosyltransferase: FUT9; galactoside alpha-1,3-fucosyltransferase 4: FUT4; galactoside alpha-1,3-fucosyltransferase 5: FUT6.
* VI2Fuc-nLc6 => (Gal)4 (Glc)1 (GlcNAc)2 (LFuc)1 (Cer)1. UDP-D-galactose + VI2Fuc-nLc6 <=> UDP + G00083 (R06190, EC 2.4.1.37). Catalysed by histo-blood group ABO system transferase: ABO.
* VI2Fuc-nLc6 => (Gal)3 (GalNAc)1 (Glc)1 (GlcNAc)2 (LFuc)1 (Cer)1. UDP-N-acetyl-D-galactosamine + VI2Fuc-nLc6 <=> UDP + G00072 (R06193, EC 2.4.1.40). Catalysed by histo-blood group ABO system transferase: ABO.
* nLc6Cer => VI3NeuAc-nLc6Cer. CMP-N-acetylneuraminate + nLc6Cer <=> CMP + VI3NeuAc-nLc6Cer (R06037, EC 2.4.3.6). Catalysed by N-acetyllactosaminide alpha-2,3-sialyltransferase (sialyltransferase 10): ST3GAL6 (101133620).
* nLc6Cer => V3Fuc-nLc6Cer. GDP-L-fucose + nLc6Cer <=> GDP + V3Fuc-nLc6Cer (R06038, EC 2.4.1.152, 2.4.1.65, 2.4.1.-). Catalysed by 4-galactosyl-N-acetylglucosaminide 3-alpha-L-fucosyltransferase: FUT9; galactoside alpha-1,3-fucosyltransferase 4: FUT4; galactoside alpha-1,3-fucosyltransferase 5: FUT6.
* V3Fuc-nLc6Cer => V3Fuc,III3Fuc-nLc6Cer. GDP-L-fucose + V3Fuc-nLc6Cer <=> GDP + V3Fuc,III3Fuc-nLc6Cer (R06221, EC 2.4.1.152, 2.4.1.65, 2.4.1.-). Catalysed by 4-galactosyl-N-acetylglucosaminide 3-alpha-L-fucosyltransferase: FUT9; galactoside alpha-1,3-fucosyltransferase 4: FUT4; galactoside alpha-1,3-fucosyltransferase 5: FUT6.
* nLc6Cer => (Gal)3 (Glc)1 (GlcNAc)3 (Cer)1. UDP-N-acetyl-D-glucosamine + nLc6Cer <=> UDP + G00077 (R06189, EC 2.4.1.150). Catalysed by N-acetyllactosaminide beta-1,6-N-acetylglucosaminyltransferase: 101132299, GCNT2 (101133045), 109027295.
* nLc6Cer => III3Fuc-nLc6Cer. GDP-L-fucose + nLc6Cer <=> GDP + III3Fuc-nLc6Cer (R06230, EC 2.4.1.152, 2.4.1.65, 2.4.1.-). Catalysed by 4-galactosyl-N-acetylglucosaminide 3-alpha-L-fucosyltransferase: FUT9; galactoside alpha-1,3-fucosyltransferase 4: FUT4; galactoside alpha-1,3-fucosyltransferase 5: FUT6.
* IV3Gala-nLc4-Cer => Type II B antigen. GDP-L-fucose + IV3Gala-nLc4-Cer <=> GDP + Type II B antigen (R06027, EC 2.4.1.-). Catalysed by galactoside 2-L-fucosyltransferase 1/2: FUT1, SEC1P.
* Paragloboside => IV2Fuc-nLc4Cer. GDP-L-fucose + Paragloboside <=> GDP + IV2Fuc-nLc4Cer (R06024, EC 2.4.1.69). Catalysed by galactoside 2-L-fucosyltransferase 1/2: FUT1, SEC1P.
* IV2Fuc-nLc4Cer => Type II B antigen. UDP-D-galactose + IV2Fuc-nLc4Cer <=> UDP + Type II B antigen (R06029, EC 2.4.1.37). Catalysed by histo-blood group ABO system transferase: ABO.
* IV2Fuc-nLc4Cer => III3,IV2Fuc-nLc4Cer. GDP-L-fucose + IV2Fuc-nLc4Cer <=> GDP + III3,IV2Fuc-nLc4Cer (R06095, EC 2.4.1.152, 2.4.1.65, 2.4.1.-). Catalysed by 4-galactosyl-N-acetylglucosaminide 3-alpha-L-fucosyltransferase: FUT9; galactoside alpha-1,3-fucosyltransferase 4: FUT4; galactoside alpha-1,3-fucosyltransferase 5: FUT6.
* IV2Fuc-nLc4Cer => Type II A antigen. UDP-N-acetyl-D-galactosamine + IV2Fuc-nLc4Cer <=> UDP + Type II A antigen (R06187, EC 2.4.1.40). Catalysed by histo-blood group ABO system transferase: ABO.
* Paragloboside => III3Fuc-nLc4Cer. GDP-L-fucose + Paragloboside <=> GDP + III3Fuc-nLc4Cer (R06025, EC 2.4.1.152, 2.4.1.65, 2.4.1.-). Catalysed by 4-galactosyl-N-acetylglucosaminide 3-alpha-L-fucosyltransferase: FUT9; galactoside alpha-1,3-fucosyltransferase 4: FUT4; galactoside alpha-1,3-fucosyltransferase 5: FUT6.
* Paragloboside => Sialyl-3-paragloboside. CMP-N-acetylneuraminate + Paragloboside <=> CMP + Sialyl-3-paragloboside (R06026, EC 2.4.3.6). Catalysed by N-acetyllactosaminide alpha-2,3-sialyltransferase (sialyltransferase 10): ST3GAL6.
* Sialyl-3-paragloboside => 3',8'-LD1. CMP-N-acetylneuraminate + Sialyl-3-paragloboside <=> CMP + 3',8'-LD1 (R06032, EC 2.4.3.8). Catalysed by alpha-N-acetylneuraminate alpha-2,8-sialyltransferase (sialyltransferase 8A): ST8SIA1 (101134419).
* Sialyl-3-paragloboside => IV3NeuAc,III3Fuc-nLc4Cer. GDP-L-fucose + Sialyl-3-paragloboside <=> GDP + IV3NeuAc,III3Fuc-nLc4Cer (R06075, EC 2.4.1.65, 2.4.1.-). Catalysed by galactoside alpha-1,3-fucosyltransferase 4: FUT4; galactoside alpha-1,3-fucosyltransferase 5: FUT6.
* Paragloboside => IV4Gala-nLc4-Cer. UDP-D-galactose + Paragloboside <=> UDP + IV4Gala-nLc4-Cer (R11375, EC 2.4.1.228). Catalysed by lactosylceramide 4-alpha-galactosyltransferase: A4GALT (101148084).
* Paragloboside => PX2. UDP-N-acetyl-D-galactosamine + Paragloboside <=> UDP + PX2 (R11378, EC 2.4.1.79). Catalysed by galactosylgalactosylglucosylceramide beta-D-acetylgalactosaminyltransferase: B3GALNT1 (101128316).
* Gal-TypeIIA glycolipid => Type IIIH glycolipid. GDP-L-fucose + Gal-TypeIIA glycolipid <=> GDP + Type IIIH glycolipid (R06031, EC 2.4.1.69). Catalysed by galactoside 2-L-fucosyltransferase 1/2: FUT1, SEC1P.
* Type IIIH glycolipid => Type IIIA glycolipid. UDP-N-acetyl-D-galactosamine + Type IIIH glycolipid <=> UDP + Type IIIA glycolipid (R06197, EC 2.4.1.40). Catalysed by histo-blood group ABO system transferase: ABO.
* nLc8Cer => (Gal)4 (Glc)1 (GlcNAc)3 (LFuc)1 (Cer)1. GDP-L-fucose + nLc8Cer <=> GDP + G00084 (R06039, EC 2.4.1.152, 2.4.1.65, 2.4.1.-). Catalysed by 4-galactosyl-N-acetylglucosaminide 3-alpha-L-fucosyltransferase: FUT9; galactoside alpha-1,3-fucosyltransferase 4: FUT4; galactoside alpha-1,3-fucosyltransferase 5: FUT6.
* (Gal)4 (Glc)1 (GlcNAc)3 (LFuc)1 (Cer)1 => (Gal)4 (Glc)1 (GlcNAc)3 (LFuc)2 (Cer)1. GDP-L-fucose + G00084 <=> GDP + G00085 (R06222, EC 2.4.1.152, 2.4.1.65, 2.4.1.-). Catalysed by 4-galactosyl-N-acetylglucosaminide 3-alpha-L-fucosyltransferase: FUT9; galactoside alpha-1,3-fucosyltransferase 4: FUT4; galactoside alpha-1,3-fucosyltransferase 5: FUT6.
* (Gal)4 (Glc)1 (GlcNAc)3 (LFuc)2 (Cer)1 => (Gal)4 (Glc)1 (GlcNAc)3 (LFuc)3 (Cer)1. GDP-L-fucose + G00085 <=> GDP + G00086 (R06224, EC 2.4.1.152, 2.4.1.65, 2.4.1.-). Catalysed by 4-galactosyl-N-acetylglucosaminide 3-alpha-L-fucosyltransferase: FUT9; galactoside alpha-1,3-fucosyltransferase 4: FUT4; galactoside alpha-1,3-fucosyltransferase 5: FUT6.
* (Gal)4 (GalNAc)1 (Glc)1 (GlcNAc)2 (LFuc)1 (Cer)1 => (Gal)4 (GalNAc)1 (Glc)1 (GlcNAc)2 (LFuc)2 (Cer)1. GDP-L-fucose + G00073 <=> GDP + G00074 (R06041, EC 2.4.1.69). Catalysed by galactoside 2-L-fucosyltransferase 1/2: FUT1, SEC1P.
* (Gal)4 (GalNAc)1 (Glc)1 (GlcNAc)2 (LFuc)2 (Cer)1 => Type IIIAb. UDP-N-acetyl-D-galactosamine + G00074 <=> UDP + Type IIIAb (R06191, EC 2.4.1.40). Catalysed by histo-blood group ABO system transferase: ABO.
* GDP-L-fucose + iso-nLc8Cer <=> GDP + Monofucosyllactoisooctaosylceramide (R06085, EC 2.4.1.69). Catalysed by galactoside 2-L-fucosyltransferase 1/2: FUT1, SEC1P.
* GDP-L-fucose + Monofucosyllactoisooctaosylceramide <=> GDP + G00079 (R06086, EC 2.4.1.69). Catalysed by galactoside 2-L-fucosyltransferase 1/2: FUT1, SEC1P.
* GDP-L-fucose + iso-nLc8Cer <=> GDP + Monofucosyllactoisooctaosylceramide (R06089, EC 2.4.1.69). Catalysed by galactoside 2-L-fucosyltransferase 1/2: FUT1, SEC1P.
* GDP-L-fucose + Monofucosyllactoisooctaosylceramide <=> GDP + G00079 (R06090, EC 2.4.1.69). Catalysed by galactoside 2-L-fucosyltransferase 1/2: FUT1, SEC1P.

Modules complete in this genome:
* Glycosphingolipid biosynthesis, lacto-series, LacCer => Lc4Cer (M00070)
* Glycosphingolipid biosynthesis, neolacto-series, LacCer => nLc4Cer (M00071)
